L-isoleucine biosynthesis in Parageobacillus galactosidasius

Class: Amino-acid biosynthesis. Proteins placed by automatic annotation (unreviewed entries).

Sub-pathway: 2-oxobutanoate from L-threonine
Step 1 of 1: threonine ammonia-lyase (EC 4.3.1.19). Genes: ilvA (B9L23_10185, A0A226QL98)
  L-threonine = 2-oxobutanoate + NH4(+) [RHEA:22108]

Sub-pathway: L-isoleucine from 2-oxobutanoate
Step 1 of 4: acetolactate synthase (EC 2.2.1.6). Genes: B9L23_15580 (A0A226QJ62), B9L23_15575 (A0A226QLG8)
  2 pyruvate + H(+) = (2S)-2-acetolactate + CO2 [RHEA:25249]
Step 2 of 4: ketol-acid reductoisomerase (NADP(+)) (EC 1.1.1.86); ketol-acid reductoisomerase [NAD(P)(+)] (EC 1.1.1.383). Genes: ilvC (B9L23_15570, A0A226QJN1)
  (2R)-2,3-dihydroxy-3-methylbutanoate + NADP(+) = (2S)-2-acetolactate + NADPH + H(+) [RHEA:22068]
  (2R,3R)-2,3-dihydroxy-3-methylpentanoate + NADP(+) = (S)-2-ethyl-2-hydroxy-3-oxobutanoate + NADPH + H(+) [RHEA:13493]
Step 3 of 4: dihydroxy-acid dehydratase (EC 4.2.1.9). Genes: ilvD (B9L23_12755, A0A226QI91)
  (2R,3R)-2,3-dihydroxy-3-methylpentanoate = (S)-3-methyl-2-oxopentanoate + H2O [RHEA:27694]
  (2R)-2,3-dihydroxy-3-methylbutanoate = 3-methyl-2-oxobutanoate + H2O [RHEA:24809]
Step 4 of 4: branched-chain-amino-acid transaminase (EC 2.6.1.42). Genes: ilvE (B9L23_15590, A0A226QLP4)
  L-isoleucine + 2-oxoglutarate = (S)-3-methyl-2-oxopentanoate + L-glutamate [RHEA:24801]
  L-leucine + 2-oxoglutarate = 4-methyl-2-oxopentanoate + L-glutamate [RHEA:18321]
  L-valine + 2-oxoglutarate = 3-methyl-2-oxobutanoate + L-glutamate [RHEA:24813]
